phaeogem Aureococcus anophagefferens: drosopterin and aurodrosopterin biosynthesis
Organism: Aureococcus anophagefferens
3 reactions and 4 genes.

1. GTP 7,8-8,9-dihydrolase
   GTP + H2O => H+ + formate + 7,8-dihydroneopterin 3'-triphosphate  (cytosol)
   Genes: EGB09705

2. 2-Amino-4-hydroxy-6-(erythro-1,2,3-trihydroxypropyl)
   7,8-dihydroneopterin 3'-triphosphate => (6R)-6-pyruvoyl-5,6,7,8-tetrahydropterin + triphosphate + H+  (cytosol)
   Genes: EGB10850

3. dihydropterin deaminase
   7,8-dihydropterin + H2O + H+ => 7,8-dihydrolumazine + ammonium  (cytosol)
   Genes: (EGB11017) or (EGB05999)